A KEGG organism pathway
Organism: Tribolium castaneum (red flour beetle) (Eukaryotes > Animals > Insects > Coleoptera)
The steps and any description are KEGG's general ones. This genome's genes are matched to them by orthology.

## Reaction sequence 1
1) Ethanolamine => Ethanolamine phosphate. ATP + Ethanolamine <=> ADP + Ethanolamine phosphate (R01468, EC 2.7.1.82). Catalysed by ethanolamine kinase: eas (659953); choline/ethanolamine kinase: 658014.
2) Ethanolamine phosphate => CDP-ethanolamine. CTP + Ethanolamine phosphate <=> Diphosphate + CDP-ethanolamine (R02038, EC 2.7.7.14). Catalysed by ethanolamine-phosphate cytidylyltransferase: Pect (654972), 661364.
3) CDP-ethanolamine => Phosphatidylethanolamine. CDP-ethanolamine + 1,2-Diacyl-sn-glycerol <=> CMP + Phosphatidylethanolamine (R02057, EC 2.7.8.1). Catalysed by ethanolaminephosphotransferase: bbc (659430), 663101.

## Reaction sequence 2 (genes listed for only part of it)
1) Choline => Choline phosphate. ATP + Choline <=> ADP + Choline phosphate (R01021, EC 2.7.1.32). Catalysed by choline/ethanolamine kinase: 658014.
2) Choline phosphate => CDP-choline. CTP + Choline phosphate <=> Diphosphate + CDP-choline (R01890, EC 2.7.7.15). Catalysed by choline-phosphate cytidylyltransferase: 658283.
3) CDP-choline => Phosphatidylcholine. Reaction R01321. No gene is listed for this step.

## Reaction sequence 3 (genes listed for only part of it)
1) Phosphatidate => CDP-diacylglycerol. CTP + Phosphatidate <=> Diphosphate + CDP-diacylglycerol (R01799, EC 2.7.7.41). Catalysed by phosphatidate cytidylyltransferase: Cds (664150), Gr83 (656514).
2) CDP-diacylglycerol => Phosphatidylserine. Reaction R01800. No gene is listed for this step.
3) Phosphatidylserine => Phosphatidylethanolamine. Phosphatidylserine <=> Phosphatidylethanolamine + CO2 (R02055, EC 4.1.1.65). Catalysed by phosphatidylserine decarboxylase: Pisd (662070).

## Further reactions
- Choline => Acetylcholine. Acetyl-CoA + Choline <=> CoA + Acetylcholine (R01023, EC 2.3.1.6). Catalysed by choline O-acetyltransferase: ChAT (664403).
- Acetylcholine => Choline. Acetylcholine + H2O <=> Choline + Acetate (R01026, EC 3.1.1.7). Catalysed by acetylcholinesterase: Ace (659368), AChE-1 (662258).
- Phosphatidylcholine => Phosphatidate. Phosphatidylcholine + H2O <=> Phosphatidate + Choline (R01310, EC 3.1.4.4). Catalysed by phospholipase D1/2: Pld (658196); phospholipase D3/4: 659617.
- Phosphatidate => 1,2-Diacyl-sn-glycerol. Phosphatidate + H2O <=> 1,2-Diacyl-sn-glycerol + Orthophosphate (R02239, EC 3.1.3.4). Catalysed by phospholipid phosphatase: 659825, 103313471, 662053, 107398243; phosphatidate phosphatase LPIN: Lpin (664486); diacylglycerol diphosphate phosphatase / phosphatidate phosphatase: 103315125.
- 1,2-Diacyl-sn-glycerol => Phosphatidate. ATP + 1,2-Diacyl-sn-glycerol <=> ADP + Phosphatidate (R02240, EC 2.7.1.107). Catalysed by diacylglycerol kinase (ATP): 659765, rdgA (661138), 654869, Dgk (663130), Dgkepsilon (661694).
- Phosphatidylcholine => 1-Acyl-sn-glycero-3-phosphocholine. Phosphatidylcholine + H2O <=> 1-Acyl-sn-glycero-3-phosphocholine + Fatty acid (R01315, EC 3.1.1.4). Catalysed by secretory phospholipase A2: 103312188, 103313069, GLEAN_15181 (655133), 100141967, sPLA2D (659722), sPLA2C (659784), sPLA2A (657481), GXIVsPLA2 (661986); phospholipase B1, membrane-associated: 657084; calcium-independent phospholipase A2: iPLA2-VIA (659843).
- 1-Acyl-sn-glycero-3-phosphocholine => Phosphatidylcholine. Acyl-CoA + 1-Acyl-sn-glycero-3-phosphocholine <=> CoA + Phosphatidylcholine (R01318, EC 2.3.1.23). Catalysed by lysophosphatidylcholine acyltransferase / lyso-PAF acetyltransferase: LPCAT (657636); lysophospholipid acyltransferase 5: nes (661890).
- 1-Acyl-sn-glycero-3-phosphocholine => sn-Glycero-3-phosphocholine. 1-Acyl-sn-glycero-3-phosphocholine + H2O <=> sn-Glycero-3-phosphocholine + Fatty acid (R02746, EC 3.1.1.5). Catalysed by lysophospholipase III: 654991; phospholipase B1, membrane-associated: 657084; lysophospholipid hydrolase: sws (663393).
- sn-Glycero-3-phosphocholine => sn-Glycerol 3-phosphate + Choline. sn-Glycero-3-phosphocholine + H2O <=> Choline + sn-Glycerol 3-phosphate (R01030, EC 3.1.4.2). Catalysed by glycerophosphocholine phosphodiesterase GPCPD1: 662257.
- sn-Glycerol 3-phosphate <=> Glycerone phosphate. sn-Glycerol 3-phosphate + NAD+ <=> Glycerone phosphate + NADH + H+ (R00842, EC 1.1.1.8). Catalysed by glycerol-3-phosphate dehydrogenase (NAD+): Gpdh1 (663884).
- Glycerone phosphate => Acylglycerone phosphate. Acyl-CoA + Glycerone phosphate <=> CoA + Acylglycerone phosphate (R01013, EC 2.3.1.42). Catalysed by glyceronephosphate O-acyltransferase: Dhap-at (660119).
- 1-Acyl-sn-glycerol 3-phosphate => Phosphatidate. Phosphatidate + CoA <=> 1-Acyl-sn-glycerol 3-phosphate + Acyl-CoA (R02241, EC 2.3.1.51). Catalysed by lysophosphatidate acyltransferase: Agpat1 (656882); lysocardiolipin and lysophospholipid acyltransferase: 659586; lysophospholipid acyltransferase 1/2: oys (662787); lysophosphatidic acid acyltransferase / lysophosphatidylinositol acyltransferase: 658542.
- sn-Glycerol 3-phosphate <=> Glycerone phosphate. sn-Glycerol 3-phosphate + FAD <=> Glycerone phosphate + FADH2 (R00848, EC 1.1.5.3). Catalysed by glycerol-3-phosphate dehydrogenase: 656064.
- sn-Glycerol 3-phosphate => 1-Acyl-sn-glycerol 3-phosphate. sn-Glycerol 3-phosphate + Acyl-CoA <=> 1-Acyl-sn-glycerol 3-phosphate + CoA (R00851, EC 2.3.1.15). Catalysed by glycerol-3-phosphate O-acyltransferase 1/2: mino (656036); glycerol-3-phosphate O-acyltransferase 3/4: Gpat4 (657546).
- Phosphatidylcholine => Phosphatidylserine. Phosphatidylcholine + L-Serine <=> Phosphatidylserine + Choline (R07377). Catalysed by phosphatidylserine synthase 1: l(3)77CDf (657842).
- 2-Acyl-sn-glycero-3-phosphocholine => sn-Glycero-3-phosphocholine. 2-Acyl-sn-glycero-3-phosphocholine + H2O <=> sn-Glycero-3-phosphocholine + Fatty acid (R02747, EC 3.1.1.5). Catalysed by lysophospholipase II: Apt1 (657690); phospholipase B1, membrane-associated: 657084; lysophospholipid hydrolase: sws.
- Phosphatidylethanolamine => Phosphatidate. Phosphatidylethanolamine + H2O <=> Ethanolamine + Phosphatidate (R02051, EC 3.1.4.4). Catalysed by phospholipase D1/2: Pld; phospholipase D3/4: 659617.
- Ethanolamine phosphate => Acetaldehyde. Ethanolamine phosphate + H2O <=> Acetaldehyde + Ammonia + Orthophosphate (R00748, EC 4.2.3.2). Catalysed by ethanolamine-phosphate phospho-lyase: 656564.
- Phosphatidylethanolamine => 1-Acyl-sn-glycero-3-phosphoethanolamine. Phosphatidylethanolamine + H2O <=> 1-Acyl-sn-glycero-3-phosphoethanolamine + Fatty acid (R02053, EC 3.1.1.4). Catalysed by secretory phospholipase A2: 103312188, 103313069, GLEAN_15181, 100141967, sPLA2D, sPLA2C, sPLA2A, GXIVsPLA2; phospholipase B1, membrane-associated: 657084; calcium-independent phospholipase A2: iPLA2-VIA.
- 1-Acyl-sn-glycero-3-phosphoethanolamine => sn-Glycero-3-phosphoethanolamine. 1-Acyl-sn-glycero-3-phosphoethanolamine + H2O <=> Fatty acid + sn-Glycero-3-phosphoethanolamine (R03416, EC 3.1.1.5). Catalysed by phospholipase B1, membrane-associated: 657084; lysophospholipid hydrolase: sws.
- sn-Glycero-3-phosphoethanolamine => Ethanolamine + sn-Glycerol 3-phosphate. sn-Glycero-3-phosphoethanolamine + H2O <=> Ethanolamine + sn-Glycerol 3-phosphate (R01470, EC 3.1.4.2). Catalysed by glycerophosphocholine phosphodiesterase GPCPD1: 662257.
- 1-Acyl-sn-glycero-3-phosphoethanolamine => Phosphatidylethanolamine. Phosphatidylethanolamine + CoA <=> 1-Acyl-sn-glycero-3-phosphoethanolamine + Acyl-CoA (R04480, EC 2.3.1.23). Catalysed by lysophospholipid acyltransferase 5: nes; lysophospholipid acyltransferase 1/2: oys.
- 2-Acyl-sn-glycero-3-phosphoethanolamine => sn-Glycero-3-phosphoethanolamine. 2-Acyl-sn-glycero-3-phosphoethanolamine + H2O <=> Fatty acid + sn-Glycero-3-phosphoethanolamine (R03417, EC 3.1.1.5). Catalysed by lysophospholipase II: Apt1; phospholipase B1, membrane-associated: 657084; lysophospholipid hydrolase: sws.
- CDP-diacylglycerol => Phosphatidylglycerophosphate. CDP-diacylglycerol + sn-Glycerol 3-phosphate <=> CMP + Phosphatidylglycerophosphate (R01801, EC 2.7.8.5). Catalysed by CDP-diacylglycerol---glycerol-3-phosphate 3-phosphatidyltransferase: PGS1 (662887).
- CDP-diacylglycerol + Phosphatidylglycerol => Cardiolipin. Phosphatidylglycerol + CDP-diacylglycerol <=> Cardiolipin + CMP (R02030, EC 2.7.8.41). Catalysed by cardiolipin synthase (CMP-forming): CLS (664446).
- Monolysocardiolipin => Cardiolipin. Acyl-CoA + Monolysocardiolipin <=> CoA + Cardiolipin (R09037, EC 2.3.1.-). Catalysed by monolysocardiolipin acyltransferase: Taz (660672); lysocardiolipin and lysophospholipid acyltransferase: 659586.
- CDP-diacylglycerol => 1-Phosphatidyl-D-myo-inositol. CDP-diacylglycerol + myo-Inositol <=> CMP + 1-Phosphatidyl-D-myo-inositol (R01802, EC 2.7.8.11). Catalysed by CDP-diacylglycerol--inositol 3-phosphatidyltransferase: Pis (655531).
- 1-Acylglycerophosphoinositol => 1-Phosphatidyl-D-myo-inositol. Acyl-CoA + 1-Acylglycerophosphoinositol <=> CoA + 1-Phosphatidyl-D-myo-inositol (R09034, EC 2.3.1.-). Catalysed by lysocardiolipin and lysophospholipid acyltransferase: 659586; lysophospholipid acyltransferase 7: frj (662062); lysophosphatidic acid acyltransferase / lysophosphatidylinositol acyltransferase: 658542.
- 1-Acyl-sn-glycero-3-phosphoserine => Phosphatidylserine. Acyl-CoA + 1-Acyl-sn-glycero-3-phosphoserine <=> CoA + Phosphatidylserine (R09035, EC 2.3.1.-). Catalysed by lysophospholipid acyltransferase 5: nes; lysophospholipid acyltransferase 1/2: oys.
- 1-Acyl-sn-glycero-3-phosphoglycerol => Phosphatidylglycerol. Acyl-CoA + 1-Acyl-sn-glycero-3-phosphoglycerol <=> CoA + Phosphatidylglycerol (R09036, EC 2.3.1.-). Catalysed by lysophosphatidylcholine acyltransferase / lyso-PAF acetyltransferase: LPCAT; lysocardiolipin and lysophospholipid acyltransferase: 659586; lysophosphatidylglycerol acyltransferase 1: 661146.

Name of this pathway: Glycerophospholipid metabolism - Tribolium castaneum (red flour beetle)
KEGG pathway tca00564
Class: Metabolism > Lipid metabolism

## Modules complete in this genome
- Phosphatidylethanolamine (PE) biosynthesis, ethanolamine => PE (M00092)
